Apelin signaling pathway - Larus michahellis (yellow-legged gull)
KEGG pathway lmic04371
Organism: Larus michahellis (yellow-legged gull) (Eukaryotes > Animals > Birds > other Neoaves)
Genes are placed on KEGG's reference pathway by orthology. The organism may not use every step.
Only part of this genome's gene assignments is listed here.
Class: Environmental Information Processing > Signal transduction

Interactions and regulation (reference wiring, genes placed by orthology):
  JAG1 induces expression of CCND1.
  APLN/APELA activates APLNR.
  APLN/APELA represses expression of TGFBR1 and SERPINE1.
  APLNR binds GNAI3 group (GNAI3, GNAI1, GNAI2, GNB1, GNB5, GNG2, GNG3, GNG4, GNG5, GNG7, GNG10, GNG12, GNG13, GNGT2, 141738772 [GNG11]), GNB1 group (GNB1, GNB5, GNG2, GNG3, GNG4, GNG5, GNG7, GNG10, GNG12, GNG13, GNGT2, 141738772 [GNG11]) and GNA13 group (GNA13, GNB1, GNB5, GNG2, GNG3, GNG4, GNG5, GNG7, GNG10, GNG12, GNG13, GNGT2, 141738772 [GNG11]).
  APLNR indirectly induces expression of PIK3C3/PIK3R4.
  GNAI3 group activates PIK3CG/PIK3R6/PIK3R5 and PRKCE.
  GNAI3 group inhibits ADCY1 group (ADCY1, ADCY2, ADCY3, ADCY5, ADCY6, ADCY7, ADCY8, ADCY9).
  PRKCE activates HRAS group (HRAS, KRAS, NRAS, RRAS2, MRAS), SLC9A1 and MYLK4 group (MYLK4, MYLK3, MYLK, MYLK2).
  MYLK4 group activates MYL2/MYL3 by phosphorylation.
  HRAS group activates RAF1.
  RAF1 activates MAP2K1/MAP2K2 by phosphorylation.
  MAP2K1/MAP2K2 activates MAPK1 by phosphorylation.
  MAPK1 activates RPS6KB2/RPS6KB1 by phosphorylation.
  MAPK1 activates SLC9A1.
  RPS6KB2/RPS6KB1 activates RPS6.
  ADCY1 group activates 3',5'-Cyclic AMP.
  3',5'-Cyclic AMP activates PRKACB.
  PIK3CG/PIK3R6/PIK3R5 acts indirectly on AKT3/AKT1/141736789 [AKT] (phosphorylation).
  AKT3/AKT1/141736789 [AKT] activates NOS1/NOS2, MAPK1 and PDE3B by phosphorylation.
  AKT3/AKT1/141736789 [AKT] indirectly activates MTOR.
  NOS1/NOS2 activates Nitric oxide.
  MTOR activates RPS6KB2/RPS6KB1 by phosphorylation.
  MAPK1 activates RPS6KB2/RPS6KB1.
  MAPK1 induces expression of JAG1.
  PDE3B inhibits 3',5'-Cyclic AMP.
  GNB1 group activates PRKAA1 group (PRKAA1, PRKAA2, PRKAB2, PRKAB1, PRKAG1, PRKAG2, PRKAG3, 141735493 [PRKAA]), HRAS group and PLCB4/PLCB1/PLCB2.
  PLCB4/PLCB1/PLCB2 activates D-myo-Inositol 1,4,5-trisphosphate and Diacylglycerol.
  Diacylglycerol activates PRKCE.
  D-myo-Inositol 1,4,5-trisphosphate activates ITPR1/ITPR2 and RYR2/RYR3.
  RYR2/RYR3 activates Calcium cation.
  Calcium cation activates CALM3 group (CALM3, CALM2, CALM1, CALML4, 141737664 [CALM]).
  CALM3 group activates MYLK4 group and NOS1/NOS2.
  PRKAA1 group induces expression of PLIN1.
  PRKAA1 group indirectly induces expression of PPARGC1A and KLF2.
  PRKAA1 group indirectly represses expression of SPHK1.
  PPARGC1A induces expression of NRF1 and TFAM.
  KLF2 induces expression of NOS1/NOS2.
  SPHK1 activates Sphingosine 1-phosphate.
  PIK3C3/PIK3R4 binds BECN1.
  BECN1 activates MAP1LC3C group (MAP1LC3C, MAP1LC3B, MAP1LC3A, 141734834 [MAP1LC]).
  GNA13 group indirectly activates CAMK4/141734159 [CAMK4].
  CAMK4/141734159 [CAMK4] inhibits HDAC5/HDAC4 by phosphorylation.
  HDAC5/HDAC4 represses expression of MEF2A group (MEF2A, MEF2B, MEF2C, MEF2D).
  MEF2A group induces expression of KLF2.
  TGFBR1 activates SMAD2/SMAD3.
  SMAD2/SMAD3 binds SMAD4/141734437 [SMAD4].
  SERPINE1 inhibits PLAT.
  PLAT inhibits Fibrin.
  The complex of SMAD4/141734437 [SMAD4] + SMAD2/SMAD3 induces expression of SPHK1 and CCN2/141733164 [CTGF].
  The complex of SMAD4/141734437 [SMAD4] + SMAD2/SMAD3 represses expression of CDH1.
  AGTR1 activates SERPINE1.

Genes:
  MYLK4 (141739230): myosin-light-chain kinase [K00907; EC 2.7.11.18]
  MYLK3 (141741892): myosin-light-chain kinase [K00907; EC 2.7.11.18]
  MYLK (141746094): myosin-light-chain kinase [K00907; EC 2.7.11.18]
  MYLK2 (141750517): myosin-light-chain kinase [K00907; EC 2.7.11.18]
  PIK3C3 (141735866): (RefSeq) phosphatidylinositol 3-kinase catalytic subunit type 3 isoform X1 [K00914; EC 2.7.1.137]
  PLAT (141733334): tissue plasminogen activator [K01343; EC 3.4.21.68]
  CALM3 (141734954): (RefSeq) calmodulin-3 isoform X1 [K02183]
  141737664: calmodulin, striated muscle [K02183]
  CALM2 (141740653): (RefSeq) calmodulin-2 [K02183]
  CALM1 (141742668): (RefSeq) calmodulin-1 [K02183]
  CALML4 (141748242): (RefSeq) calmodulin-like protein 4 [K02183]
  HRAS (141742684): (RefSeq) GTPase HRas [K02833]
  RPS6 (141736009): small subunit ribosomal protein S6e [K02991]
  SERPINE1 (141735290): plasminogen activator inhibitor 1 [K03982]
  AGTR1 (141744551): (RefSeq) type-1 angiotensin II receptor [K04166]
  APLNR (141743028): apelin receptor [K04174]
  PRKACB (141748005): protein kinase A [K04345; EC 2.7.11.11]
  GNG12 (141747788): guanine nucleotide-binding protein G(I)/G(S)/G(O) subunit gamma-12 [K04347]
  RAF1 (141749475): RAF proto-oncogene serine/threonine-protein kinase [K04366; EC 2.7.11.1]
  MAP2K1 (141748285): mitogen-activated protein kinase kinase 1 [K04368; EC 2.7.12.2]
  MAP2K2 (141734236): mitogen-activated protein kinase kinase 2 [K04369; EC 2.7.12.2]
  MAPK1 (141750547): mitogen-activated protein kinase 1/3 [K04371; EC 2.7.11.24]
  MEF2C (141736494): MADS-box transcription enhancer factor 2C [K04454]
  141736789: RAC serine/threonine-protein kinase [K04456; EC 2.7.11.1]
  AKT3 (141740762): RAC serine/threonine-protein kinase [K04456; EC 2.7.11.1]
  AKT1 (141742183): RAC serine/threonine-protein kinase [K04456; EC 2.7.11.1]
  SMAD2 (141735943): mothers against decapentaplegic homolog 2 [K04500]
  141734437: mothers against decapentaplegic homolog 4 [K04501]
  SMAD4 (141736500): mothers against decapentaplegic homolog 4 [K04501]
  CCND1 (141742873): G1/S-specific cyclin-D1 [K04503]
  GNB1 (141751961): guanine nucleotide-binding protein G(I)/G(S)/G(T) subunit beta-1 [K04536]
  GNB5 (141748502): guanine nucleotide-binding protein subunit beta-5 [K04539]
  GNG3 (141735369): guanine nucleotide-binding protein G(I)/G(S)/G(O) subunit gamma-3 [K04540]
  GNG4 (141740790): guanine nucleotide-binding protein G(I)/G(S)/G(O) subunit gamma-4 [K04541]
  GNG5 (141747844): guanine nucleotide-binding protein G(I)/G(S)/G(O) subunit gamma-5 [K04542]
  GNG7 (141734106): guanine nucleotide-binding protein G(I)/G(S)/G(O) subunit gamma-7 [K04543]
  GNG10 (141736251): guanine nucleotide-binding protein G(I)/G(S)/G(O) subunit gamma-10 [K04545]
  141738772: guanine nucleotide-binding protein G(I)/G(S)/G(O) subunit gamma-11 [K04546]
  GNG13 (141747790): guanine nucleotide-binding protein G(I)/G(S)/G(O) subunit gamma-13 [K04547]
  GNGT2 (141732905): guanine nucleotide-binding protein G(I)/G(S)/G(O) subunit gamma-T2 [K04549]
  GNAI3 (141733818): guanine nucleotide-binding protein G(i) subunit alpha [K04630]
  GNAI1 (141741646): guanine nucleotide-binding protein G(i) subunit alpha [K04630]
  GNAI2 (141749373): guanine nucleotide-binding protein G(i) subunit alpha [K04630]
  GNA13 (141751188): guanine nucleotide-binding protein subunit alpha-13 [K04639]
  TGFBR1 (141739103): TGF-beta receptor type-1 [K04674; EC 2.7.11.30]
  RPS6KB2 (141742913): ribosomal protein S6 kinase beta [K04688; EC 2.7.11.1]
  RPS6KB1 (141746116): ribosomal protein S6 kinase beta [K04688; EC 2.7.11.1]
  SPHK1 (141751326): sphingosine kinase [K04718; EC 2.7.1.91]
  ITPR1 (141749538): inositol 1,4,5-triphosphate receptor type 1 [K04958]
  ITPR2 (141743389): inositol 1,4,5-triphosphate receptor type 2 [K04959]
  RYR2 (141740776): ryanodine receptor 2 [K04962]
  RYR3 (141742508): ryanodine receptor 3 [K04963]
  APLN (141748730): apelin [K05225]
  CDH1 (141741702): cadherin 1, type 1, E-cadherin [K05689]
  SLC9A1 (141733061): solute carrier family 9 (sodium/hydrogen exchanger), member 1 [K05742]
  SLC8A2 (141736811): solute carrier family 8 (sodium/calcium exchanger) [K05849]
  SLC8A1 (141740431): solute carrier family 8 (sodium/calcium exchanger) [K05849]
  SLC8A3 (141742464): solute carrier family 8 (sodium/calcium exchanger) [K05849]
  PLCB4 (141740206): (RefSeq) 1-phosphatidylinositol 4,5-bisphosphate phosphodiesterase beta-4 isoform X1 [K05858; EC 3.1.4.11]
  PLCB1 (141740207): (RefSeq) 1-phosphatidylinositol 4,5-bisphosphate phosphodiesterase beta-1 isoform X1 [K05858; EC 3.1.4.11]
  PLCB2 (141742982): (RefSeq) 1-phosphatidylinositol 4,5-bisphosphate phosphodiesterase beta-2 isoform X1 [K05858; EC 3.1.4.11]
  141734159: calcium/calmodulin-dependent protein kinase IV [K05869; EC 2.7.11.17]
  CAMK4 (141735870): calcium/calmodulin-dependent protein kinase IV [K05869; EC 2.7.11.17]
  JAG1 (141740195): jagged-1 [K06052]
  SPP1 (141743701): secreted phosphoprotein 1 [K06250]
  141733164: CCN family member 2-like [K06827]
  CCN2 (141740992): (RefSeq) CCN family member 2 [K06827]
  141735493: 5'-AMP-activated protein kinase catalytic subunit alpha-1-like isoform X1 [K07198; EC 2.7.11.31]
  PRKAA1 (141736171): (RefSeq) 5'-AMP-activated protein kinase catalytic subunit alpha-1 [K07198; EC 2.7.11.31]
  PRKAA2 (141747034): (RefSeq) 5'-AMP-activated protein kinase catalytic subunit alpha-2 isoform X1 [K07198; EC 2.7.11.31]
  PRKAB2 (141747134): 5'-AMP-activated protein kinase, regulatory beta subunit [K07199]
  PRKAB1 (141750662): 5'-AMP-activated protein kinase, regulatory beta subunit [K07199]
  PRKAG1 (141733957): 5'-AMP-activated protein kinase, regulatory gamma subunit [K07200]
  PRKAG2 (141738608): 5'-AMP-activated protein kinase, regulatory gamma subunit [K07200]
  PRKAG3 (141746104): 5'-AMP-activated protein kinase, regulatory gamma subunit [K07200]
  PPARGC1A (141743478): alpha peroxisome proliferator-activated receptor gamma coactivator 1-alpha [K07202]
  MTOR (141751893): (RefSeq) serine/threonine-protein kinase mTOR isoform X1 [K07203; EC 2.7.11.1]
  GNG2 (141742089): guanine nucleotide-binding protein G(I)/G(S)/G(O) subunit gamma-2 [K07826]
  KRAS (141743331): (RefSeq) GTPase KRas isoform X1 [K07827]
  NRAS (141733799): (RefSeq) GTPase NRas isoform X1 [K07828]
  RRAS2 (141742765): Ras-related protein R-Ras2 [K07830]
  MRAS (141746123): Ras-related protein M-Ras [K07831]
  ADCY1 (141739090): adenylate cyclase 1 [K08041; EC 4.6.1.1]
  ADCY2 (141739293): adenylate cyclase 2 [K08042; EC 4.6.1.1]
  ADCY3 (141741448): adenylate cyclase 3 [K08043; EC 4.6.1.1]
  ADCY5 (141746073): adenylate cyclase 5 [K08045; EC 4.6.1.1]
  ADCY6 (141733848): adenylate cyclase 6 [K08046; EC 4.6.1.1]
  ADCY7 (141741912): adenylate cyclase 7 [K08047; EC 4.6.1.1]
  ADCY8 (141739823): adenylate cyclase 8 [K08048; EC 4.6.1.1]
  ADCY9 (141747565): adenylate cyclase 9 [K08049; EC 4.6.1.1]
  PIK3R4 (141738952): (RefSeq) phosphoinositide 3-kinase regulatory subunit 4 [K08333; EC 2.7.11.1]
  BECN1 (141732825): (RefSeq) beclin-1 [K08334]
  PLIN1 (141748589): perilipin-1 [K08768]
  MEF2A (141748849): MADS-box transcription enhancer factor 2A [K09260]
  MEF2B (141734187): MADS-box transcription enhancer factor 2B [K09261]
  MEF2D (141734458): (RefSeq) myocyte-specific enhancer factor 2D isoform X1 [K09262]
  MYL2 (141750744): myosin regulatory light chain 2 [K10351]
  141734834: microtubule-associated protein 1 light chain 3 gamma-like [K10435]
  MAP1LC3C (141740044): (RefSeq) microtubule-associated protein 1 light chain 3 gamma [K10435]
  MAP1LC3B (141741746): (RefSeq) microtubule-associated protein 1 light chain 3 beta [K10435]
  MAP1LC3A (141750370): (RefSeq) microtubule-associated protein 1 light chain 3 alpha [K10435]
  HDAC5 (141732533): histone deacetylase 4/5 [K11406; EC 3.5.1.98]
  HDAC4 (141746620): histone deacetylase 4/5 [K11406; EC 3.5.1.98]
  TFAM (141745097): transcription factor A, mitochondrial [K11830]
  NRF1 (141738052): nuclear respiratory factor 1 [K11831]
  MYL3 (141738550): myosin light chain 3 [K12749]
  NOS1 (141750615): nitric-oxide synthase, brain [K13240; EC 1.14.13.39]
  NOS2 (141746194): nitric-oxide synthase, inducible [K13241; EC 1.14.13.39]
  PDE3B (141742762): cGMP-inhibited 3',5'-cyclic phosphodiesterase B [K13296; EC 3.1.4.17]
  KLF2 (141734323): krueppel-like factor 2 [K17845]
  PRKCE (141740642): novel protein kinase C epsilon type [K18050; EC 2.7.11.13]
  PIK3CG (141740470): (RefSeq) phosphatidylinositol 4,5-bisphosphate 3-kinase catalytic subunit gamma isoform [K21289; EC 2.7.1.153]
  PIK3R6 (141751264): (RefSeq) phosphoinositide 3-kinase regulatory subunit 6 isoform X1 [K21290]
  PIK3R5 (141751287): (RefSeq) phosphoinositide 3-kinase regulatory subunit 5 isoform X1 [K21290]
  SMAD3 (141748356): mothers against decapentaplegic homolog 3 [K23605]
  APELA (141744270): apelin receptor early endogenous ligand [K25355]
